One subsystem of EMBL GEMs Clostridium acetireducens DSM 10703, a genome-scale metabolic model of Clostridium acetireducens DSM 10703: 8 reactions and 7 genes.
The model file names no subsystems; reactions are grouped by the subsystem or pathway that their identifiers have in BiGG, VMH, KEGG or MetaCyc, so a group may be only a fragment of its pathway.

- D-Glucose 6-phosphate <-> Beta D glucose 6 phosphate in the cytosol. Glucose 6 phosphate isomerase (EC 5.3.1.9), encoded by WP_070110090.1.
- Alpha-D-Ribose 5-phosphate <-> D-Ribulose 5-phosphate in the cytosol. Ribose-5-phosphate isomerase (EC 5.3.1.6), encoded by WP_070110227.1.
- D-Ribulose 5-phosphate <-> D-Xylulose 5-phosphate in the cytosol. Ribulose 5-phosphate 3-epimerase (EC 5.1.3.1), encoded by WP_070109013.1.
- Alpha-D-Ribose 5-phosphate + D-Xylulose 5-phosphate <-> Glyceraldehyde 3-phosphate + Sedoheptulose 7-phosphate in the cytosol. Transketolase (EC 2.2.1.1), encoded by WP_070109304.1 and WP_070109305.1.
- Glyceraldehyde 3-phosphate + Sedoheptulose 7-phosphate <-> D-Erythrose 4-phosphate + D-Fructose 6-phosphate in the cytosol. Transaldolase (EC 2.2.1.2), encoded by WP_084027597.1.
- D-Erythrose 4-phosphate + D-Xylulose 5-phosphate <-> D-Fructose 6-phosphate + Glyceraldehyde 3-phosphate in the cytosol. Transketolase (EC 2.2.1.1), encoded by WP_070109304.1 and WP_070109305.1.
- ATP + Sedoheptulose 7-phosphate -> ADP + H+ + Sedoheptulose 1,7-bisphosphate in the cytosol. Phosphofructokinase (s7p) (EC 2.7.1.11), encoded by WP_070109286.1.
- H2O + Sedoheptulose 1,7-bisphosphate -> Phosphate + Sedoheptulose 7-phosphate in the cytosol. Sedoheptulose-bisphosphatase (EC 3.1.3.37), no gene assigned.

Subsystem: Pentose phosphate pathway